Biotin biosynthesis in Gluconacetobacter diazotrophicus PA1 5 ATCC 49037

Genome GCF_000021325.1 (Alphaproteobacteria); 7 of 8 orthologous groups present.

- UbiE, Ubiquinone/menaquinone biosynthesis C-methylase UbiE/MenG (COG2226): GDIA_RS00650 (WP_012552970.1, 289 aa), GDIA_RS01635 (WP_012553063.1, 245 aa), GDIA_RS02650 (WP_041249781.1, 215 aa), GDIA_RS03975 (WP_012226594.1, 324 aa), GDIA_RS07085 (WP_012553771.1, 256 aa), GDIA_RS15710 (WP_012227659.1, 201 aa), GDIA_RS17880 (WP_012225279.1, 265 aa)
- CypX, Cytochrome P450 (COG2124; EC 1.14.14.46): GDIA_RS02990 (WP_012553237.1, 468 aa), GDIA_RS04050 (WP_244455098.1, 440 aa)
- BioF, 7-keto-8-aminopelargonate synthetase (COG0156; EC 2.3.1.47): GDIA_RS00735 (WP_186440569.1, 398 aa), GDIA_RS02605 (WP_012553175.1, 416 aa), GDIA_RS03150 (WP_012553259.1, 428 aa), GDIA_RS17205 (WP_012554945.1, 400 aa)
- BioA, Adenosylmethionine-8-amino-7-oxononanoate aminotransferase (COG0161; EC 2.6.1.62): GDIA_RS00730 (WP_012225539.1, 421 aa), GDIA_RS01180 (WP_012225702.1, 437 aa), GDIA_RS07900 (WP_012553856.1, 452 aa)
- BioD, Dethiobiotin synthetase (COG0132; EC 6.3.3.3): GDIA_RS00745 (WP_012225546.1, 474 aa)
- BioB, Biotin synthase (COG0502; EC 2.8.1.6): GDIA_RS17080 (WP_012554931.1, 336 aa)
- BirA2, Biotin-protein ligase (COG0340; EC 6.3.4.15): GDIA_RS16790 (WP_012554889.1, 260 aa)
Not found in this genome: BioW (COG1424)
